# Caprolactam degradation - Nocardioides seonyuensis
KEGG pathway nsn00930
Organism: Nocardioides seonyuensis (Prokaryotes > Bacteria > Actinomycetota > Nocardioides)
The steps and any description are KEGG's general ones. This genome's genes are matched to them by orthology.
Only part of this genome's gene assignments is listed here.
Class: Metabolism > Xenobiotics biodegradation and metabolism

Reactions:
  epsilon-Caprolactone => 6-Hydroxyhexanoic acid. epsilon-Caprolactone + H2O <=> 6-Hydroxyhexanoic acid (R03751, EC 3.1.1.83). Catalysed by epsilon-lactone hydrolase: EXE58_05635.
  5-Carboxy-2-pentenoyl-CoA => (3S)-3-Hydroxyadipyl-CoA. 5-Carboxy-2-pentenoyl-CoA + H2O <=> (3S)-3-Hydroxyadipyl-CoA (R06942, EC 4.2.1.17). Catalysed by enoyl-CoA hydratase: EXE58_13570, EXE58_14495; 3-hydroxyacyl-CoA dehydrogenase / enoyl-CoA hydratase / 3-hydroxybutyryl-CoA epimerase: EXE58_08930.
  (3S)-3-Hydroxyadipyl-CoA => 3-Oxoadipyl-CoA. (3S)-3-Hydroxyadipyl-CoA + NAD+ <=> 3-Oxoadipyl-CoA + NADH + H+ (R06941, EC 1.1.1.35). Catalysed by 3-hydroxyacyl-CoA dehydrogenase: EXE58_09390; 3-hydroxyacyl-CoA dehydrogenase / enoyl-CoA hydratase / 3-hydroxybutyryl-CoA epimerase: EXE58_08930.
  Cyclohexane => Cyclohexanol. Cyclohexane + Oxygen + NADH + H+ <=> Cyclohexanol + NAD+ + H2O (R06945, EC 1.14.15.3). Catalysed by alkane 1-monooxygenase: EXE58_07580.
